Protein lipoylation via exogenous pathway in Kaistella carnis

Class: Protein modification. Proteins placed by automatic annotation (unreviewed entries).

Sub-pathway: protein N(6)-(lipoyl)lysine from lipoate
Step 1 of 2: lipoate--protein ligase (EC 6.3.1.20). Genes: EIB73_13525 (A0A3G8XLX5)
  L-lysyl-[lipoyl-carrier protein] + (R)-lipoate + ATP = N(6)-[(R)-lipoyl]-L-lysyl-[lipoyl-carrier protein] + AMP + diphosphate + H(+) [RHEA:49288]
